XMP biosynthesis via salvage pathway in Hydrogenispora ethanolica

Class: Purine metabolism. Proteins placed by automatic annotation (unreviewed entries).

Sub-pathway: XMP from xanthine
Step 1 of 1: xanthine phosphoribosyltransferase (EC 2.4.2.22). Genes: xpt (EDC14_10058, A0A4R1S1W2)
  XMP + diphosphate = xanthine + 5-phospho-alpha-D-ribose 1-diphosphate [RHEA:10800]
